Organism: Ceratophyllum demersum
Source: MapMan bin assignment (PLAZA 5.0)

UFM1-specific protease (1):
CDE09G0792

MapMan bin: Protein homeostasis > ubiquitin-proteasome system > ubiquitin-fold protein deconjugation > UFM deconjugation
Identifier: 19.2.3.4
Parent bin: Protein homeostasis > ubiquitin-proteasome system > ubiquitin-fold protein deconjugation
Child terms with annotated genes: Protein homeostasis > ubiquitin-proteasome system > ubiquitin-fold protein deconjugation > UFM deconjugation > UFM1-specific protease (1)
